One subsystem of Gut microbiome atlas model msp_0837, a genome-scale metabolic model of unclassified Erysipelotrichaceae (metagenomic species pangenome msp_0837): 57 reactions.
The model file names no subsystems; reactions are grouped by the subsystem or pathway that their identifiers have in BiGG, VMH, KEGG or MetaCyc, so a group may be only a fragment of its pathway.

- H2O + ATP -> ADP + Phosphate + H+ in the cytosol. ATP phosphohydrolase (protein-secreting) (EC 3.6.1.3, 3.6.1.5, 3.6.1.8, 3.6.1.15, 3.6.3.1, 3.6.3.2, 3.6.3.3, 3.6.3.4, 3.6.3.5, 3.6.3.6, 3.6.3.7, 3.6.3.8, 3.6.3.9, 3.6.3.10, 3.6.3.11, 3.6.3.12, 3.6.3.14, 3.6.3.15, 3.6.3.16, 3.6.3.17, 3.6.3.18, 3.6.3.19, 3.6.3.20, 3.6.3.21, 3.6.3.22, 3.6.3.23, 3.6.3.24, 3.6.3.25, 3.6.3.26, 3.6.3.27, 3.6.3.28, 3.6.3.29, 3.6.3.30, 3.6.3.31, 3.6.3.32, 3.6.3.33, 3.6.3.34, 3.6.3.35, 3.6.3.36, 3.6.3.37, 3.6.3.38, 3.6.3.39, 3.6.3.40, 3.6.3.41, 3.6.3.42, 3.6.3.43, 3.6.3.44, 3.6.3.46, 3.6.3.47, 3.6.3.48, 3.6.3.49, 3.6.3.50, 3.6.3.51, 3.6.3.52, 3.6.3.53, 3.6.4.1, 3.6.4.2, 3.6.4.3, 3.6.4.4, 3.6.4.5, 3.6.4.6, 3.6.4.7, 3.6.4.8, 3.6.4.9, 3.6.4.10, 3.6.4.11, 3.6.1.-), no gene assigned.
- ATP + AMP <-> 2 ADP in the cytosol. ATP:AMP phosphotransferase (EC 2.7.4.3), no gene assigned.
- H2O + AMP <-> ribose-5-phosphate + Adenine in the cytosol. AMP phosphoribohydrolase (EC 3.2.2.4), no gene assigned.
- PRPP + Adenine -> PPi + AMP in the cytosol. AMP:pyrophosphate phosphoribosyltransferase (EC 2.4.2.7, 2.4.2.8), no gene assigned.
- Phosphate + H+ + Adenosine <-> Adenine + Ribose 1-phosphate in the cytosol. Adenosine:orthophosphate ribosyltransferase (EC 2.4.2.1), no gene assigned.
- Phosphate + H+ + Deoxyadenosine <-> Adenine + deoxyribose-1-phosphate in the cytosol. Deoxyadenosine:orthophosphate ribosyltransferase (EC 2.4.2.1, 2.4.2.4), no gene assigned.
- Phosphate + H+ + Deoxyguanosine <-> Guanine + deoxyribose-1-phosphate in the cytosol. Deoxyguanosine:orthophosphate ribosyltransferase (EC 2.4.2.1, 2.4.2.4), no gene assigned.
- PRPP + Guanine -> PPi + GMP in the cytosol. GMP:pyrophosphate phosphoribosyltransferase (EC 2.4.2.7, 2.4.2.8, 2.4.2.22), no gene assigned.
- ATP + GMP <-> ADP + GDP in the cytosol. ATP:(d)GMP phosphotransferase (EC 2.7.4.8), no gene assigned.
- H2O + GMP -> Phosphate + H+ + Guanosine in the cytosol. Guanosine 5'-monophosphate phosphohydrolase (EC 3.1.3.5, 3.1.3.5), no gene assigned.
- Phosphate + H+ + Guanosine <-> Guanine + Ribose 1-phosphate in the cytosol. guanosine:orthophosphate ribosyltransferase (EC 2.4.2.1, 2.4.2.15), no gene assigned.
- Phosphate + H+ + Inosine <-> HYXN + Ribose 1-phosphate in the cytosol. inosine:orthophosphate ribosyltransferase (EC 2.4.2.1, 2.4.2.15), no gene assigned.
- PRPP + HYXN -> PPi + IMP in the cytosol. IMP:pyrophosphate phosphoribosyltransferase (EC 2.4.2.8), no gene assigned.
- H2O + IMP -> Phosphate + H+ + Inosine in the cytosol. Inosine 5'-monophosphate phosphohydrolase (EC 3.1.3.5, 3.1.3.5), no gene assigned.
- H2O + IMP <-> FAICAR in the cytosol. IMP 1,2-hydrolase (decyclizing) (EC 3.5.4.10), no gene assigned.
- H2O + NAD + IMP <-> NADH + H+ + XMP in the cytosol. IMP:NAD+ oxidoreductase (EC 1.1.1.205), no gene assigned.
- ATP + NH3 + XMP <-> PPi + AMP + H+ + GMP in the cytosol. Xanthosine-5'-phosphate:ammonia ligase (AMP-forming) (EC 6.3.4.1, 6.3.5.2), no gene assigned.
- H2O + ATP + L-Glutamine + XMP -> PPi + AMP + L-Glutamate + H+ + GMP in the cytosol. Xanthosine-5'-phosphate:L-glutamine amido-ligase (AMP-forming) (EC 6.3.5.2), no gene assigned.
- H2O + XMP -> Phosphate + H+ + Xanthosine in the cytosol. Xanthosine 5'-phosphate phosphohydrolase (EC 3.1.3.5, 3.1.3.5), no gene assigned.
- Phosphate + H+ + Xanthosine <-> XAN + Ribose 1-phosphate in the cytosol. Xanthosine:orthophosphate ribosyltransferase (EC 2.4.2.1), no gene assigned.
- PRPP + XAN -> PPi + XMP in the cytosol. XMP:pyrophosphate phosphoribosyltransferase (EC 2.4.2.22, 2.4.2.8), no gene assigned.
- GTP + L-Aspartate + IMP <-> Phosphate + GDP + 2 H+ + Adenylosuccinate in the cytosol. IMP:L-aspartate ligase (GDP-forming) (EC 6.3.4.4), no gene assigned.
- Adenylosuccinate <-> AMP + Fumarate in the cytosol. N6-(1,2-Dicarboxyethyl)AMP AMP-lyase (EC 4.3.2.2), no gene assigned.
- SAICAR <-> Fumarate + AICAR in the cytosol. 1-(5'-Phosphoribosyl)-5-amino-4-(N-succinocarboxamide)-imidazole (EC 4.3.2.2), no gene assigned.
- 10-Formyltetrahydrofolate + AICAR -> Tetrahydrofolate + FAICAR in the cytosol. 10-Formyltetrahydrofolate:5'-phosphoribosyl-5-amino-4- (EC 2.1.2.3), no gene assigned.
- Phosphate + H+ + Deoxyinosine <-> HYXN + deoxyribose-1-phosphate in the cytosol. Deoxyinosine:orthophosphate ribosyltransferase (EC 2.4.2.1, 2.4.2.4), no gene assigned.
- H2O + AMP -> Phosphate + H+ + Adenosine in the cytosol. Adenosine 5'-monophosphate phosphohydrolase (EC 3.1.3.5, 3.1.3.5), no gene assigned.
- H2O + H+ + Adenosine -> NH3 + Inosine in the cytosol. Adenosine aminohydrolase (EC 3.5.4.4), no gene assigned.
- H2O + AppppA -> ATP + AMP in the cytosol. P1,P4-Bis(5'-adenosyl) tetraphosphate nucleotidohydrolase (EC 3.6.1.17), no gene assigned.
- H2O + GTP -> PPi + GMP in the cytosol. Guanosine 5'-triphosphate pyrophosphohydrolase (EC 3.6.1.8, 3.6.1.19), no gene assigned.
- ATP + GTP -> AMP + Guanosine 5'-triphosphate,3'-diphosphate in the cytosol. ATP:GTP 3'-pyrophosphotransferase (EC 2.7.6.5), no gene assigned.
- GDP + Phosphoenolpyruvate -> Pyruvate + GTP in the cytosol. GTP:pyruvate O2-phosphotransferase (EC 2.7.1.40), no gene assigned.
- H2O + ITP -> PPi + IMP in the cytosol. Inosine 5'-triphosphate pyrophosphohydrolase (EC 3.6.1.8, 3.6.1.19), no gene assigned.
- H2O + ADPribose -> AMP + ribose-5-phosphate in the cytosol. ADPribose ribophosphohydrolase (EC 3.6.1.13), no gene assigned.
- H2O + L-Glutamine + PRPP -> PPi + L-Glutamate + 5-Phosphoribosylamine in the cytosol. 5-Phosphoribosylamine:pyrophosphate phosphoribosyltransferase (EC 2.4.2.14), no gene assigned.
- ATP + Glycine + 5-Phosphoribosylamine -> ADP + Phosphate + H+ + GAR in the cytosol. 5-Phospho-D-ribosylamine:glycine ligase (ADP-forming) (EC 6.3.4.13), no gene assigned.
- 10-Formyltetrahydrofolate + GAR -> H+ + Tetrahydrofolate + N-Formyl-GAR in the cytosol. 10-Formyltetrahydrofolate:5'-phosphoribosylglycinamide (EC 2.1.2.2), no gene assigned.
- H2O + ATP + L-Glutamine + N-Formyl-GAR -> ADP + Phosphate + L-Glutamate + H+ + 5'-Phosphoribosylformylglycinamidine in the cytosol. 5'-Phosphoribosylformylglycinamide:L-glutamine amido-ligase (EC 6.3.5.3), no gene assigned.
- ATP + 5'-Phosphoribosylformylglycinamidine <-> ADP + Phosphate + H+ + AIR in the cytosol. 2-(Formamido)-N1-(5-phosphoribosyl)acetamidine cyclo-ligase (EC 6.3.3.1), no gene assigned.
- H2O + H+ + Deoxyadenosine -> NH3 + Deoxyinosine in the cytosol. Deoxyadenosine aminohydrolase (EC 3.5.4.4), no gene assigned.
- H2O + XTP -> PPi + XMP in the cytosol. XTP pyrophosphohydrolase (EC 3.6.1.19), no gene assigned.
- H2O + dITP -> PPi + dIMP in the cytosol. 2'-Deoxyinosine-5'-triphosphate pyrophosphohydrolase (EC 3.6.1.19), no gene assigned.
- H2O + 2',3'-Cyclic AMP -> 3'-AMP in the cytosol. 2',3'-Cyclic AMP 3'-nucleotidohydrolase (EC 3.1.4.16), no gene assigned.
- H2O + 3'-AMP -> Phosphate + H+ + Adenosine in the cytosol. 3'-Adenosine monophosphate phosphohydrolase (EC 3.1.3.6), no gene assigned.
- PRPP + 5-Amino-4-imidazolecarboxyamide -> PPi + AICAR in the cytosol. 1-(5'-Phosphoribosyl)-5-amino-4-imidazolecarboxamide:pyrophosphate (EC 2.4.2.7), no gene assigned.
- ATP + L-Aspartate + 5'-Phosphoribosyl-4-carboxy-5-aminoimidazole -> ADP + Phosphate + 2 H+ + SAICAR in the cytosol. 1-(5-Phosphoribosyl)-5-amino-4-carboxyimidazole:L-aspartate ligase (EC 6.3.2.6), no gene assigned.
- H2O + 2',3'-Cyclic GMP -> Gp in the cytosol. 2',3'-Cyclic GMP 3'-nucleotidohydrolase (EC 3.1.4.16), no gene assigned.
- H2O + Gp -> Phosphate + H+ + Guanosine in the cytosol. Guanosine 3'-phosphate phosphohydrolase (EC 3.1.3.6), no gene assigned.
- 5'-Phosphoribosyl-4-carboxy-5-aminoimidazole -> H+ + 5-phosphoribosyl-5-carboxyaminoimidazole in the cytosol. 5-carboxyamino-1-(5-phospho-D-ribosyl)imidazole carboxymutase (EC 5.4.99.18), no gene assigned.
- GTP + trdrd -> H2O + dGTP + trdox in the cytosol. Ribonucleotide reductase: GTP (EC 1.17.4.2), no gene assigned.
- H2O + dGTP -> PPi + dGMP in the cytosol. 2'-Deoxyguanosine 5'-triphosphate pyrophosphohydrolase (EC 3.6.1.19), no gene assigned.
- H2O + dGMP -> Phosphate + H+ + Deoxyguanosine in the cytosol. 2'-Deoxyguanosine 5'-monophosphate phosphohydrolase (EC 3.1.3.5, 3.1.3.5), no gene assigned.
- H+ + Deoxyguanosine + Triphosphate -> H2O + dGTP in the cytosol. dGTP triphosphohydrolase (EC 3.1.5.1), no gene assigned.
- ATP + dGMP <-> ADP + dGDP in the cytosol. ATP:(d)GMP phosphotransferase (EC 2.7.4.12, 2.7.4.8), no gene assigned.
- Phosphoenolpyruvate + dGDP -> Pyruvate + dGTP in the cytosol. dATP:pyruvate O2-phosphotransferase (EC 2.7.1.40), no gene assigned.
- NADH + H+ + Oxalurate -> NAD + Ureidoglycolate in the cytosol. (S)-Ureidoglycolate:NAD+ oxidoreductase (EC 1.1.1.154), no gene assigned.
- NADP + Ureidoglycolate <-> NADPH + H+ + Oxalurate in the cytosol. (S)-Ureidoglycolate:NADP+ oxidoreductase (EC 1.1.1.154), no gene assigned.

Subsystem: Purine metabolism